One subsystem of Gemmobacter-aquarius (paromita98/RECONSTRUCTION-OF-GENOME-SCALE-METABOLIC-MODEL), a genome-scale metabolic model of Paragemmobacter aquarius: 13 reactions and 3 genes.

1. ATP:NAD+ 2'-phosphotransferase, EC 2.7.1.23
   ATP + NAD -> H+ + ADP + NADP  (cytosol)
   Genes: NZ_CP028918_1_2778850_2778098
   KEGG R00104; MetaNetX MNXR101882

2. Glycerone phosphate phosphohydrolase (alkaline optimum), EC 3.1.3.2
   H2O + Glycerone-phosphate -> Phosphate + Glycerone  (cytosol)
   KEGG R01010; MetaNetX MNXR95764

3. thiamin monophosphate phosphohydrolase, EC 3.1.3.2
   H2O + Thiamine phosphate -> Phosphate + Thiamin  (cytosol)
   KEGG R02135; MetaNetX MNXR104823

4. 4-Nitrophenyl phosphate phosphohydrolase, EC 3.1.3.2
   H2O + 4-Nitrophenyl phosphate -> Phosphate + PNP  (cytosol)
   KEGG R03024; MetaNetX MNXR107896

5. 2-Amino-4-hydroxy-6-(erythro-1,2,3-trihydroxypropyl) dihydropteridine triphosphate phosphohydrolase (alkaline optimum), EC 3.1.3.2, 3.1.3.1
   3 H2O + 7,8-Dihydroneopterin 3'-triphosphate -> 3 Phosphate + 2 H+ + Dihydroneopterin  (cytosol)
   MetaNetX MNXR95665

6. NAD(P) transhydrogenase (periplasm), EC 7.1.1.1, 1.6.1.5
   NADH [cytosol] + NADP [cytosol] + 2 H+ [extracellular space] -> 2 H+ [cytosol] + NAD [cytosol] + NADPH [cytosol]
   Genes: NZ_CP028918_1_1166185_1167759 and NZ_CP028918_1_1167773_1169206

7. NAD kinase (GTP), EC 2.7.1.23
   NAD + GTP -> H+ + NADP + GDP  (cytosol)
   Genes: NZ_CP028918_1_2778850_2778098

8. NAD kinase (dATP), EC 2.7.1.23
   NAD + dATP -> H+ + NADP + dADP  (cytosol)
   Genes: NZ_CP028918_1_2778850_2778098

9. NAD kinase (dGTP), EC 2.7.1.23
   NAD + dGTP -> H+ + NADP + dGDP  (cytosol)
   Genes: NZ_CP028918_1_2778850_2778098

10. NAD kinase (dCTP), EC 2.7.1.23
   NAD + dCTP -> H+ + NADP + dCDP  (cytosol)
   Genes: NZ_CP028918_1_2778850_2778098

11. NAD kinase (dTTP), EC 2.7.1.23
   NAD + TTP -> H+ + NADP + dTDP  (cytosol)
   Genes: NZ_CP028918_1_2778850_2778098

12. alkaline phosphatase, EC 3.1.3.2, 3.1.3.1
   H2O + ethylphosphate -> Phosphate + Ethanol  (cytosol)

13. TRANS-RXN0-277.cp, EC 7.1.1.1, 1.6.1.5
   NADH [cytosol] + NADP [cytosol] + H+ [extracellular space] -> H+ [cytosol] + NAD [cytosol] + NADPH [cytosol]
   Genes: NZ_CP028918_1_1166185_1167759 and NZ_CP028918_1_1167773_1169206

Subsystem: NAD phosphorylation and dephosphorylation